# Prdm5
Organism: Mus musculus (translated from human by orthology)
Evidence: text mining, prediction, high-throughput screens or automatic expansion of pathway diagrams; not curated as such by hand
Identifier: Q9CXE0
Protein name: PR domain zinc finger protein 5

Text-mined or predicted regulation:
- Prdm5 (PR domain zinc finger protein 5) induces transcription of Prdm5 [ExTRI; PMID 22087297, 24395656]
- Foxn1 (Forkhead box protein N1) induces transcription of Prdm5 [ExTRI; PMID 24395656]
- Gfi1 induces transcription of Prdm5 [ExTRI; PMID 17636019]
- Hnf4a (Hepatocyte nuclear factor 4-alpha) induces transcription of Prdm5 [ExTRI; PMID 22087297]
- Transcription factors without a cited paper, each regulates transcription of Prdm5: Cebpa, Ctcf, Egr1, Esr1, Foxa1, Gata3, Runx1, Stat1, Tal1, Tfap2c [PAZAR, DoRothEA confidence D]; Mafb, Six2, Terf1, Twist1 [ReMap, DoRothEA confidence D]; Sox2 [PAZAR, ReMap, DoRothEA confidence B]